EMBL GEMs Nocardioides szechwanensis CGMCC 1 11147: Glycolysis / Gluconeogenesis
Organism: Nocardioides szechwanensis CGMCC 1 11147
20 reactions and 32 genes.
The model file names no subsystems; reactions are grouped by the subsystem or pathway that their identifiers have in BiGG, VMH, KEGG or MetaCyc, so a group may be only a fragment of its pathway.

1. Enolase, EC 4.2.1.11
   D-Glycerate 2-phosphate <-> H2O + Phosphoenolpyruvate  (cytosol)
   Genes: WP_091024023.1

2. Pyruvate kinase, EC 2.7.1.40
   ADP + H+ + Phosphoenolpyruvate -> ATP + Pyruvate  (cytosol)
   Genes: WP_091022089.1 or WP_091026154.1

3. Pyruvate dehydrogenase, EC 2.3.1.12
   CoA + NAD+ + Pyruvate -> Acetyl-CoA + CO2 + NADH  (cytosol)
   Genes: WP_091026073.1 and WP_091026149.1 and WP_091027011.1

4. Fructose-bisphosphate aldolase, EC 4.1.2.13
   D-Fructose 1,6-bisphosphate <-> Dihydroxyacetone phosphate + Glyceraldehyde 3-phosphate  (cytosol)
   Genes: WP_091025528.1

5. Triose-phosphate isomerase, EC 5.3.1.1
   Dihydroxyacetone phosphate <-> Glyceraldehyde 3-phosphate  (cytosol)
   Genes: WP_091022618.1 or WP_091022619.1

6. Fructose 6-phosphate aldolase, EC 4.1.2
   D-Fructose 6-phosphate <-> Dihydroxyacetone + Glyceraldehyde 3-phosphate  (cytosol)

7. Glyceraldehyde-3-phosphate dehydrogenase, EC 1.2.1.59
   Glyceraldehyde 3-phosphate + NAD+ + Phosphate <-> 3-Phospho-D-glyceroyl phosphate + H+ + NADH  (cytosol)
   Genes: WP_091022617.1

8. Phosphoglycerate kinase, EC 2.7.2.3
   3-Phospho-D-glycerate + ATP <-> 3-Phospho-D-glyceroyl phosphate + ADP  (cytosol)
   Genes: WP_091022618.1

9. Fructose-bisphosphatase, EC 3.1.3.11
   D-Fructose 1,6-bisphosphate + H2O -> D-Fructose 6-phosphate + Phosphate  (cytosol)
   Genes: WP_091024207.1 or WP_091025100.1

10. Glucose 6 phosphate isomerase, EC 5.3.1.9
   Beta D glucose 6 phosphate <-> D-Fructose 6-phosphate  (cytosol)
   Genes: WP_091023240.1

11. Glucose-6-phosphate isomerase, EC 5.3.1.9
   D-Glucose 6-phosphate <-> D-Fructose 6-phosphate  (cytosol)
   Genes: WP_091023240.1

12. Glycine-cleavage complex, EC 1.8.1.4
   NAD+ + Dihydrolipolprotein -> H+ + NADH + Lipoylprotein  (cytosol)
   Genes: WP_091026072.1 or WP_091026493.1 or (WP_091025944.1 and WP_091027010.1)

13. Hexokinase (D-glucose:ATP), EC 2.7.1.2
   ATP + D-Glucose -> ADP + D-Glucose 6-phosphate + H+  (cytosol)
   Genes: WP_091021916.1 or WP_091021918.1 or WP_091025805.1

14. PEPCK re, EC 4.1.1.32
   GTP + Oxaloacetate -> CO2 + GDP + Phosphoenolpyruvate  (cytosol)
   Genes: WP_091026836.1 or WP_091026837.1

15. Phosphoglycerate mutase, EC 5.4.2.12
   D-Glycerate 2-phosphate <-> 3-Phospho-D-glycerate  (cytosol)
   Genes: WP_091022772.1 or WP_091024589.1 or WP_091025220.1 or WP_091026134.1 or WP_091026439.1

16. 1,4-alpha-glucan branching enzyme (glycogen -> bglycogen), EC 2.4.1.18
   Glycogen -> Branching glycogen  (cytosol)
   Genes: WP_091026310.1

17. Glycogen debranching enzyme (bglycogen -> glycogen), EC 2.4.1.18
   Branching glycogen -> Glycogen  (cytosol)
   Genes: WP_091022967.1

18. Glycogen phosphorylase
   Glycogen + Phosphate -> D-Glucose 1-phosphate  (cytosol)
   Genes: WP_091026307.1 or WP_091026310.1

19. Glucose-1-phosphate adenylyltransferase, EC 2.7.7.27
   ATP + D-Glucose 1-phosphate + H+ -> ADPglucose + Diphosphate  (cytosol)
   Genes: WP_091023870.1 or WP_091026222.1

20. Glycogen synthase (ADPGlc), EC 2.4.1.21
   ADPglucose -> ADP + Glycogen + H+  (cytosol)

Genes: WP_091024023.1, WP_091025528.1, WP_091024207.1, WP_091025100.1, WP_091023240.1, WP_091022617.1, WP_091026072.1, WP_091026493.1, WP_091025944.1, WP_091027010.1, WP_091026310.1, WP_091026307.1, WP_091022967.1, WP_091023870.1, WP_091026222.1, WP_091021916.1, WP_091021918.1, WP_091025805.1, WP_091026073.1, WP_091026149.1, WP_091027011.1, WP_091026836.1, WP_091026837.1, WP_091022618.1, WP_091022772.1, WP_091024589.1, WP_091025220.1, WP_091026134.1, WP_091026439.1, WP_091022089.1, WP_091026154.1, WP_091022619.1